Carbohydrate metabolism > sucrose metabolism > biosynthesis > cytosolic fructose-bisphosphate aldolase
Saccharum spontaneum, MapMan bin assignment (PLAZA 5.0)

Identifier: 3.1.2.2
Parent bin: Carbohydrate metabolism > sucrose metabolism > biosynthesis

Genes assigned to this bin (7):
- Sspon.04G0012290-1A
- Sspon.04G0012290-2B
- Sspon.04G0012290-3C
- Sspon.08G0006060-2B
- Sspon.08G0006060-3C
- Sspon.08G0006070-1A
- Sspon.08G0006070-2D
